A KEGG organism pathway
Organism: Bacillus tequilensis (Prokaryotes > Bacteria > Bacilli > Bacillus)
Derived from the reference map by orthology, which does not show that the pathway is active here.

Reaction sequence 1
1) L-Valine <=> 3-Methyl-2-oxobutanoic acid. L-Valine + 2-Oxoglutarate <=> 3-Methyl-2-oxobutanoic acid + L-Glutamate (R01214, EC 2.6.1.42). Catalysed by branched-chain amino acid aminotransferase: G4P54_01415, G4P54_19840.
2) 3-Methyl-2-oxobutanoic acid => 2-Dehydropantoate. 5,10-Methylenetetrahydrofolate + 3-Methyl-2-oxobutanoic acid + H2O <=> Tetrahydrofolate + 2-Dehydropantoate (R01226, EC 2.1.2.11). Catalysed by 3-methyl-2-oxobutanoate hydroxymethyltransferase: panB (G4P54_11755).
3) 2-Dehydropantoate <=> (R)-Pantoate. (R)-Pantoate + NADP+ <=> 2-Dehydropantoate + NADPH + H+ (R02472, EC 1.1.1.169). Catalysed by 2-dehydropantoate 2-reductase: G4P54_07555, G4P54_07910.
4) New starting compound: L-Aspartate => beta-Alanine. L-Aspartate <=> beta-Alanine + CO2 (R00489, EC 4.1.1.11). Catalysed by aspartate 1-decarboxylase: panD (G4P54_11745).
5) (R)-Pantoate + beta-Alanine => Pantothenate. ATP + (R)-Pantoate + beta-Alanine <=> AMP + Diphosphate + Pantothenate (R02473, EC 6.3.2.1). Catalysed by pantoate--beta-alanine ligase: panC (G4P54_11750).

Reaction sequence 2
1) Pantothenate => D-4'-Phosphopantothenate. ATP + Pantothenate <=> ADP + D-4'-Phosphopantothenate (R03018, EC 2.7.1.33). Catalysed by type I pantothenate kinase: coaA (G4P54_12435); type III pantothenate kinase: G4P54_00420.
2) D-4'-Phosphopantothenate => (R)-4'-Phosphopantothenoyl-L-cysteine. CTP + D-4'-Phosphopantothenate + L-Cysteine <=> CMP + Diphosphate + (R)-4'-Phosphopantothenoyl-L-cysteine (R04231, EC 6.3.2.5). Catalysed by phosphopantothenoylcysteine decarboxylase / phosphopantothenate---cysteine ligase: coaBC (G4P54_08205).
3) (R)-4'-Phosphopantothenoyl-L-cysteine => Pantetheine 4'-phosphate. (R)-4'-Phosphopantothenoyl-L-cysteine <=> Pantetheine 4'-phosphate + CO2 (R03269, EC 4.1.1.36). Catalysed by phosphopantothenoylcysteine decarboxylase / phosphopantothenate---cysteine ligase: coaBC.
4) Pantetheine 4'-phosphate <=> Dephospho-CoA. ATP + Pantetheine 4'-phosphate <=> Diphosphate + Dephospho-CoA (R03035, EC 2.7.7.3). Catalysed by pantetheine-phosphate adenylyltransferase: coaD (G4P54_07865).
5) Dephospho-CoA => CoA. ATP + Dephospho-CoA <=> ADP + CoA (R00130, EC 2.7.1.24). Catalysed by dephospho-CoA kinase: G4P54_14805.

Further reactions
* 3-Aminopropanal => beta-Alanine. 3-Aminopropanal + NAD+ + H2O <=> beta-Alanine + NADH + H+ (R00904, EC 1.2.1.3). Catalysed by aldehyde dehydrogenase (NAD+): dhaS (G4P54_11100), G4P54_19530, G4P54_19975, G4P54_20435.
* CoA + Apo-[acyl-carrier protein] => Acyl-carrier protein + Adenosine 3',5'-bisphosphate. CoA + Apo-[acyl-carrier protein] <=> Adenosine 3',5'-bisphosphate + Acyl-carrier protein (R01625, EC 2.7.8.7, 2.7.8.-). Catalysed by holo-[acyl-carrier protein] synthase: G4P54_02525; 4'-phosphopantetheinyl transferase: G4P54_01985.
* Pyruvate => (S)-2-Acetolactate. (S)-2-Acetolactate + CO2 <=> 2 Pyruvate (R00226, EC 2.2.1.6). Catalysed by acetolactate synthase I/II/III large subunit: ilvB (G4P54_14425), alsS (G4P54_18505); acetolactate synthase I/III small subunit: ilvN (G4P54_14420).
* (S)-2-Acetolactate => (R)-2,3-Dihydroxy-3-methylbutanoate. (R)-2,3-Dihydroxy-3-methylbutanoate + NADP+ <=> (S)-2-Acetolactate + NADPH + H+ (R04439, EC 1.1.1.86). Catalysed by ketol-acid reductoisomerase: ilvC (G4P54_14415).
* (R)-2,3-Dihydroxy-3-methylbutanoate => 3-Methyl-2-oxobutanoic acid. (R)-2,3-Dihydroxy-3-methylbutanoate <=> 3-Methyl-2-oxobutanoic acid + H2O (R04441, EC 4.2.1.9). Catalysed by dihydroxy-acid dehydratase: ilvD (G4P54_11470).
* Pantetheine => Pantetheine 4'-phosphate. ATP + Pantetheine <=> ADP + Pantetheine 4'-phosphate (R02971, EC 2.7.1.33). Catalysed by type I pantothenate kinase: coaA; type III pantothenate kinase: G4P54_00420.
* N-((R)-Pantothenoyl)-L-cysteine => (R)-4'-Phosphopantothenoyl-L-cysteine. ATP + N-((R)-Pantothenoyl)-L-cysteine <=> ADP + (R)-4'-Phosphopantothenoyl-L-cysteine (R04391, EC 2.7.1.33). Catalysed by type I pantothenate kinase: coaA; type III pantothenate kinase: G4P54_00420.

Compounds on the reference map, across all species
CoA; Pyruvate; L-Aspartate; Adenosine 3',5'-bisphosphate; L-Cysteine; beta-Alanine; Uracil; 3-Methyl-2-oxobutanoic acid; L-Valine; Acyl-carrier protein; 5,6-Dihydrouracil; (R)-Pantoate; Spermine; Pantetheine; Pantothenate; Dephospho-CoA; 2-Dehydropantoate; (R)-4-Dehydropantoate; (R)-3,3-Dimethylmalate; Pantetheine 4'-phosphate; 3-Ureidopropionate; D-4'-Phosphopantothenate; Apo-[acyl-carrier protein]; N-((R)-Pantothenoyl)-L-cysteine; (R)-2,3-Dihydroxy-3-methylbutanoate; (R)-4'-Phosphopantothenoyl-L-cysteine; 3-Aminopropanal; Pantothenol; (S)-2-Acetolactate; (R)-4-Phosphopantoate

Name of this pathway: Pantothenate and CoA biosynthesis - Bacillus tequilensis
KEGG pathway bteq00770
Class: Metabolism > Metabolism of cofactors and vitamins

Modules complete in this genome
* Valine/isoleucine biosynthesis, pyruvate => valine / 2-oxobutanoate => isoleucine (M00019)
* Pantothenate biosynthesis, valine/L-aspartate => pantothenate (M00119)
* Coenzyme A biosynthesis, pantothenate => CoA (M00120)

Related pathways
* Glycolysis / Gluconeogenesis; Pyrimidine metabolism; Alanine, aspartate and glutamate metabolism; Cysteine and methionine metabolism; Arginine and proline metabolism; beta-Alanine metabolism; Propanoate metabolism
